DNA damage response > interstrand crosslink (ICL) repair > repair factor (SNM)
Sequoiadendron giganteum, MapMan bin assignment (PLAZA 5.0)

Identifier: 14.8.1
Parent bin: DNA damage response > interstrand crosslink (ICL) repair

Genes assigned to this bin (1):
- SEGI_40063
